Pathway: Taste transduction - Peromyscus leucopus (white-footed mouse)
KEGG pathway pleu04742
Organism: Peromyscus leucopus (white-footed mouse) (Eukaryotes > Animals > Mammals > Rodents)
Genes are placed on KEGG's reference pathway by orthology. The organism may not use every step.
Class: Organismal Systems > Sensory system

Five basic tastes are recognized by humans and most other animals - bitter, sweet, sour, salty and umami. In vertebrates, taste stimuli are detected by taste receptor cells (TRCs). At least three distinct cell types are found in mammalian taste buds : type I cells, type II cells, and type III cells. Type I cells express epithelial sodium channel (ENaC) and are considered to be the major mediator of perception of low salt. In type II cells, transduction of bitter, sweet and umami is mediated by a canonical PLC-beta/IP3-signaling cascade, which culminates in the opening of the TRPM5 ion channel. This produces a depolarization that may allow CALMH1 channels to open and release ATP, which serves as a neurotransmitter to activate closely associated nerve afferents expressing P2X2, P2X3 receptors and adjacent type III cells expressing P2Y4 receptors. Type II taste cells also secrete acetylcholine (ACh) that appears to stimulate muscarinic receptors, specifically M3, on the same or neighboring Type II cells. This muscarinic feedback augments taste-evoked release of ATP. In type III cells, sour taste is initiated when protons enter through apically located proton-selective ion channels: polycystic kidney disease 2-like 1 protein (PKD2L1) and polycystic kidney disease 1-like 3 protein (PKD1L3) channels. Weak acids may also activate sour cells by penetrating the cell membrane and leading to closure of resting K+ channels and membrane depolarization. Further, voltage-gated Ca2+ channels are activated and release vesicular serotonin (5-HT), norepinephrine (NE) and gamma-aminobutyric acid (GABA). 5-HT and GABA provide negative paracrine feedback onto receptor cells by activating 5-HT1A and GABAA, GABAB receptors, respectively. 5-HT also functions as a transmitter between presynaptic cells and the sensory afferent.

Interactions and regulation (reference wiring, genes placed by orthology):
- Key: -> activation, -| inhibition, => induced expression, =| repressed expression, --- binding, -+- dissociation, ..> indirect effect, -/- lost interaction, ... state change.
- Saccharin sodium anhydrous/Acesulfame potassium (NF)/Cyclamate -> the complex of Tas1r3 + Tas1r2
- the complex of Tas1r3 + Tas1r2 -> Gnat3/Gnb3/Gng13
- Gnat3/Gnb3/Gng13 -> Plcb3 group (Plcb3, Plcb4, Plcb1, Plcb2); Pde1c/Pde1b/Pde1a
- Plcb3 group -> D-myo-Inositol 1,4,5-trisphosphate
- D-myo-Inositol 1,4,5-trisphosphate -> Itpr3
- Sucrose/D-Fructose/D-Glucose -> the complex of Tas1r3 + Tas1r2
- D-Phenylalanine/D-Alanine/D-Serine -> the complex of Tas1r3 + Tas1r2
- Adcy4/Adcy6/Adcy8 -> 3',5'-Cyclic AMP
- 3',5'-Cyclic AMP -> Prkaca/Prkacb
- Tas1r2 --- Tas1r3
- Calcium cation -> Trpm5
- Scn3a/Scn9a/114704757 [SCN2A] -> Calhm1
- GMP -> Grm1/Grm4; the complex of Tas1r1 + Tas1r3
- the complex of Tas1r1 + Tas1r3 -> Gnat3/Gnb3/Gng13
- IMP -> Grm1/Grm4; the complex of Tas1r1 + Tas1r3
- L-Glutamate -> Grm1/Grm4; the complex of Tas1r1 + Tas1r3
- Tas1r1 --- Tas1r3
- Acetylcholine -> Chrm3
- Chrm3 -> Calhm1 (indirect effect)
- ATP -> P2rx2; P2rx3; P2ry1; P2ry4
- Hydrochloric acid -> the complex of Pkd2l1 + Pkd1l3
- Citrate -> the complex of Pkd2l1 + Pkd1l3
- (S)-Malate -> the complex of Pkd2l1 + Pkd1l3
- Pkd1l3 --- Pkd2l1
- 4-Aminobutanoate -> Gabbr1/Gabbr2; Gabra4 group (Gabra4, Gabra3, Gabra2, Gabra6, Gabra1, Gabra5)
- Serotonin -> Htr1d group (Htr1d, Htr1b, Htr1a, Htr1f)
- Serotonin -> Htr3a/Htr3b (binding/association)

Genes:
- Plcb3 (114680674): LOW QUALITY PROTEIN: 1-phosphatidylinositol 4,5-bisphosphate phosphodiesterase beta-3 [K05858; EC 3.1.4.11]
- Gng13 (114681254): guanine nucleotide-binding protein G(I)/G(S)/G(O) subunit gamma-13 [K04547]
- Gabbr1 (114682700): gamma-aminobutyric acid type B receptor subunit 1 isoform X1 [K04615]
- P2rx2 (114682911): P2X purinoceptor 2 isoform X2 [K05216]
- Prkaca (114684152): cAMP-dependent protein kinase catalytic subunit alpha isoform X1 [K04345; EC 2.7.11.11]
- Cacna1a (114684157): voltage-dependent P/Q-type calcium channel subunit alpha-1A [K04344]
- 114684376: taste receptor type 2 [K08474]
- 114684378: taste receptor type 2 [K08474]
- 114684386: taste receptor type 2 [K08474]
- 114684388: taste receptor type 2 [K08474]
- Tas2r38 (114684449): LOW QUALITY PROTEIN: taste receptor type 2 member 38 [K08474]
- Tas2r3 (114684456): taste receptor type 2 member 3 [K08474]
- Tas2r4 (114684460): taste receptor type 2 member 4 [K08474]
- Chrm3 (114685023): muscarinic acetylcholine receptor M3 isoform X1 [K04131]
- 114685858: taste receptor type 2 [K08474]
- 114685859: taste receptor type 2 [K08474]
- 114685862: taste receptor type 2 [K08474]
- 114685865: taste receptor type 2 [K08474]
- 114685870: taste receptor type 2 [K08474]
- Grm1 (114686464): metabotropic glutamate receptor 1 isoform X1 [K04603]
- Gabra4 (114687010): gamma-aminobutyric acid receptor subunit alpha-4 isoform X1 [K05175]
- Gabra3 (114687433): gamma-aminobutyric acid receptor subunit alpha-3 [K05175]
- Gabra2 (114687634): gamma-aminobutyric acid receptor subunit alpha-2 isoform X1 [K05175]
- 114688058: taste receptor type 2 [K08474]
- 114688059: taste receptor type 2 [K08474]
- 114688060: taste receptor type 2 [K08474]
- 114688062: taste receptor type 2 [K08474]
- 114688063: taste receptor type 2 [K08474]
- 114688064: taste receptor type 2 [K08474]
- 114689074: taste receptor type 2 [K08474]
- Pde1c (114689696): calcium/calmodulin-dependent 3',5'-cyclic nucleotide phosphodiesterase 1C isoform X1 [K13755; EC 3.1.4.17]
- Gabra6 (114689843): gamma-aminobutyric acid receptor subunit alpha-6 isoform X1 [K05175]
- Gabra1 (114689844): gamma-aminobutyric acid receptor subunit alpha-1 isoform X1 [K05175]
- Htr3a (114690232): 5-hydroxytryptamine receptor 3A isoform X1 [K04819]
- Htr3b (114690361): 5-hydroxytryptamine receptor 3B [K04819]
- Asic2 (114691571): acid-sensing ion channel 2 isoform X1 [K04828]
- Scn9a (114691594): sodium channel protein type 9 subunit alpha [K04841]
- Scnn1g (114692191): amiloride-sensitive sodium channel subunit gamma [K04827]
- Scnn1b (114692194): amiloride-sensitive sodium channel subunit beta [K04825]
- Entpd2 (114692785): ectonucleoside triphosphate diphosphohydrolase 2 isoform X1 [K01509; EC 3.6.1.-]
- Trpm5 (114694158): transient receptor potential cation channel subfamily M member 5 [K04980]
- 114694744: taste receptor type 2 [K08474]
- Tas2r16 (114695619): taste receptor type 2 member 16 [K08474]
- Pde1b (114696597): calcium/calmodulin-dependent 3',5'-cyclic nucleotide phosphodiesterase 1B isoform X1 [K13755; EC 3.1.4.17]
- Calhm1 (114696709): calcium homeostasis modulator protein 1 [K19738]
- Htr1d (114697218): 5-hydroxytryptamine receptor 1D [K04153]
- Adcy8 (114697724): adenylate cyclase type 8 isoform X1 [K08048; EC 4.6.1.1]
- Tas2r60 (114697969): taste receptor type 2 member 60 [K08474]
- Tas2r41 (114697995): taste receptor type 2 member 41 [K08474]
- 114697996: taste receptor type 2 [K08474]
- Tas2r40 (114697998): taste receptor type 2 member 40 [K08474]
- 114697999: taste receptor type 2 [K08474]
- Prkacb (114698264): cAMP-dependent protein kinase catalytic subunit beta isoform X1 [K04345; EC 2.7.11.11]
- Kcnk5 (114700189): potassium channel subfamily K member 5 [K04916]
- Htr1b (114700261): 5-hydroxytryptamine receptor 1B [K04153]
- Cacna1c (114700762): voltage-dependent L-type calcium channel subunit alpha-1C isoform X8 [K04850]
- Tas1r2 (114700900): LOW QUALITY PROTEIN: taste receptor type 1 member 2 [K04625]
- Tas2r1 (114701832): taste receptor type 2 member 1 [K08474]
- Gabbr2 (114702349): LOW QUALITY PROTEIN: gamma-aminobutyric acid type B receptor subunit 2 [K04615]
- Tas1r1 (114702622): taste receptor type 1 member 1 [K04624]
- P2ry4 (114703187): P2Y purinoceptor 4 [K04271]
- Htr1a (114703320): 5-hydroxytryptamine receptor 1A [K04153]
- Plcb4 (114703666): 1-phosphatidylinositol 4,5-bisphosphate phosphodiesterase beta-4 isoform X2 [K05858; EC 3.1.4.11]
- Plcb1 (114703672): 1-phosphatidylinositol 4,5-bisphosphate phosphodiesterase beta-1 isoform X1 [K05858; EC 3.1.4.11]
- Pde1a (114703726): calcium/calmodulin-dependent 3',5'-cyclic nucleotide phosphodiesterase 1A isoform X1 [K13755; EC 3.1.4.17]
- 114704662: taste receptor type 2 [K08474]
- 114704757: voltage-gated sodium channel type II alpha [K04834]
- Plcb2 (114705921): 1-phosphatidylinositol 4,5-bisphosphate phosphodiesterase beta-2 [K05858; EC 3.1.4.11]
- Grm4 (114706110): metabotropic glutamate receptor 4 [K04607]
- Itpr3 (114706123): inositol 1,4,5-trisphosphate receptor type 3 [K04960]
- Pkd2l1 (114706442): polycystic kidney disease 2-like 1 protein [K04990]
- P2ry1 (114707768): P2Y purinoceptor 1 [K04270]
- Scn3a (114707791): sodium channel protein type 3 subunit alpha isoform X7 [K04836]
- Pkd1l3 (114708053): LOW QUALITY PROTEIN: polycystic kidney disease protein 1-like 3 [K04989]
- Gnat3 (114708226): guanine nucleotide-binding protein G(t) subunit alpha-3 [K19729]
- Tas1r3 (114708261): taste receptor type 1 member 3 [K04626]
- Adcy6 (114708522): adenylate cyclase type 6 isoform X1 [K08046; EC 4.6.1.1]
- Adcy4 (114708701): adenylate cyclase type 4 [K08044; EC 4.6.1.1]
- Scnn1a (114708817): amiloride-sensitive sodium channel subunit alpha [K04824]
- Gnb3 (114708827): guanine nucleotide-binding protein G(I)/G(S)/G(T) subunit beta-3 isoform X1 [K07825]
- Hcn4 (114708928): potassium/sodium hyperpolarization-activated cyclic nucleotide-gated channel 4 [K04957]
- Htr1f (114709053): 5-hydroxytryptamine receptor 1F [K04153]
- P2rx3 (114710135): P2X purinoceptor 3 [K05217]
- 114710335: taste receptor type 2 [K08474]
- 114710342: taste receptor type 2 [K08474]
- 114710343: taste receptor type 2 [K08474]
- 114710344: taste receptor type 2 [K08474]
- 114710345: taste receptor type 2 [K08474]
- 114710346: taste receptor type 2 [K08474]
- 114710348: taste receptor type 2 [K08474]
- 114710349: taste receptor type 2 [K08474]
- 114710481: taste receptor type 2 [K08474]
- Gabra5 (114710495): gamma-aminobutyric acid receptor subunit alpha-5 [K05175]

Compounds on the reference map, across all species:
ATP; ADP; AMP; L-Glutamate; D-Glucose; Calcium cation; H+; Sucrose; D-Fructose; IMP; D-Alanine; GMP; (S)-Malate; Citrate; Maltose; Potassium cation; 4-Aminobutanoate; L-Noradrenaline; 3',5'-Cyclic AMP; D-Serine; Serotonin; D-myo-Inositol 1,4,5-trisphosphate; Hydrochloric acid; Sodium cation; Salicin; Acetylcholine; D-Phenylalanine; Quinine; Aspartame; Saccharin; Saccharin sodium anhydrous; Cyclamate

Related pathways:
- Calcium signaling pathway
